L-threonine biosynthesis in Streptomyces montanus

Class: Amino-acid biosynthesis. Proteins placed by automatic annotation (unreviewed entries).

Sub-pathway: L-threonine from L-aspartate
Step 1 of 5: aspartate kinase (EC 2.7.2.4). Genes: FE633_23280 (A0A5R9FR99)
  L-aspartate + ATP = 4-phospho-L-aspartate + ADP [RHEA:23776]
Step 2 of 5: aspartate-semialdehyde dehydrogenase (EC 1.2.1.11). Genes: asd (FE633_23275, A0A5R9FJC4), asd (FE633_31195, A0A5R9FNN9)
  L-aspartate 4-semialdehyde + phosphate + NADP(+) = 4-phospho-L-aspartate + NADPH + H(+) [RHEA:24284]
Step 3 of 5: homoserine dehydrogenase (EC 1.1.1.3). Genes: FE633_29440 (A0A5R9FHU1), FE633_04440 (A0A5R9FZD2)
  L-homoserine + NAD(+) = L-aspartate 4-semialdehyde + NADH + H(+) [RHEA:15757]
  L-homoserine + NADP(+) = L-aspartate 4-semialdehyde + NADPH + H(+) [RHEA:15761]
Step 4 of 5: homoserine kinase (EC 2.7.1.39). Genes: thrB (FE633_29450, A0A5R9FPN3)
  L-homoserine + ATP = O-phospho-L-homoserine + ADP + H(+) [RHEA:13985]
Step 5 of 5: threonine synthase (EC 4.2.3.1). Genes: FE633_29445 (A0A5R9FG45)
  O-phospho-L-homoserine + H2O = L-threonine + phosphate [RHEA:10840]
